Organism: Flavobacterium tibetense. Proteins placed by automatic annotation (unreviewed entries).

Member: N-acetylmuramic acid 6-phosphate etherase (EC 4.2.1.126). Genes: murQ (DPN68_05680, A0A365P2Y6)
  N-acetyl-D-muramate 6-phosphate + H2O = N-acetyl-D-glucosamine 6-phosphate + (R)-lactate [RHEA:26410]

Pathway: N-acetylmuramate degradation (amino-sugar metabolism) in Flavobacterium tibetense.
